Central Metabolism in Fictibacillus macauensis ZFHKF 1
Subsystem of EMBL GEMs Fictibacillus macauensis ZFHKF 1, a genome-scale metabolic model of Fictibacillus macauensis ZFHKF 1. It holds 3 reactions and 7 genes.
The model file names no subsystems; reactions are grouped by the subsystem or pathway that their identifiers have in BiGG, VMH, KEGG or MetaCyc, so a group may be only a fragment of its pathway.

1. Isobutyryl-CoA mutase (IBTMr), EC 5.4.99.13
   Butanoyl-CoA <-> Isobutyryl-CoA  (cytosol)
   Genes: WP_007200293.1 and WP_050979692.1

2. Inositol 2-dehydrogenase (INS2D), EC 1.1.1.18
   Myo-Inositol + NAD+ -> H+ + NADH + 2-Inosose  (cytosol)
   Genes: WP_007201127.1 or WP_040340258.1

3. 3-oxoacid CoA-transferase (Succinyl-CoA: acetoacetate) (OCOAT1), EC 2.8.3.5
   Acetoacetate + Succinyl-CoA -> Acetoacetyl-CoA + Succinate  (cytosol)
   Genes: WP_007201030.1 or (WP_007200274.1 and WP_007200275.1)

Genes: WP_007200293.1, WP_050979692.1, WP_007201127.1, WP_040340258.1, WP_007201030.1, WP_007200274.1, WP_007200275.1